Organism: Salinisphaera shabanensis E1L3A. Proteins placed by automatic annotation (unreviewed entries).

Sub-pathway: isocitrate from oxaloacetate
Step 1 of 2: citrate synthase (unknown stereospecificity) (EC 2.3.3.16); citrate (Si)-synthase (EC 2.3.3.1). Genes: gltA (SSPSH_003347, U2EIG9)
  oxaloacetate + acetyl-CoA + H2O = citrate + CoA + H(+) [RHEA:16845]
Step 1 of 2: citrate synthase (unknown stereospecificity) (EC 2.3.3.16); citrate (Si)-synthase (EC 2.3.3.1); 2-methylcitrate synthase (EC 2.3.3.5). Genes: prpC (SSPSH_002250, U2EKG8)
  oxaloacetate + acetyl-CoA + H2O = citrate + CoA + H(+) [RHEA:16845]
  propanoyl-CoA + oxaloacetate + H2O = (2S,3S)-2-methylcitrate + CoA + H(+) [RHEA:23780]
Step 2 of 2: aconitate hydratase (EC 4.2.1.3). Genes: rpfA (SSPSH_003037, U2EIE9)
  citrate = D-threo-isocitrate [RHEA:10336]

Sub-pathway: succinate from succinyl-CoA (ligase route)
Step 1 of 1: succinate--CoA ligase (ADP-forming) (EC 6.2.1.5); succinate--CoA ligase (GDP-forming) (EC 6.2.1.4). Genes: sucC (SSPSH_000272, U2ETE0), sucD (SSPSH_000271, U2FYP6)
  succinate + ATP + CoA = succinyl-CoA + ADP + phosphate [RHEA:17661]
  GTP + succinate + CoA = succinyl-CoA + GDP + phosphate [RHEA:22120]

Sub-pathway: fumarate from succinate (eukaryal route)
Step 1 of 1: succinate dehydrogenase (EC 1.3.5.1). Genes: SSPSH_002899 (U2E306)
  a quinone + succinate = fumarate + a quinol [RHEA:40523]

Sub-pathway: (S)-malate from fumarate
Step 1 of 1: fumarate hydratase (EC 4.2.1.2). Genes: fumC (SSPSH_001140, U2EQA7)
  (S)-malate = fumarate + H2O [RHEA:12460]

Not placed at a step:
Other members. Genes: SSPSH_002898 (U2EJT5)

Pathway: tricarboxylic acid cycle (carbohydrate metabolism) in Salinisphaera shabanensis E1L3A.
